Pantothenate and CoA biosynthesis in Vulpes vulpes
Subsystem of 9627 (GEMsforTrophicLevels), a genome-scale metabolic model of Vulpes vulpes. It holds 20 reactions and 14 genes.

- ATP + pantetheine => ADP + H+ + phosphopantetheine in the mitochondria. HMR_4715 (EC 2.7.1.33, 2.7.1.34), encoded by PANK3 or PANK1 or PANK2 or PANK4. PMID 13163064, 15105273, 15659606.
- H+ + mitoApo-[ACP] + phosphopantetheine => H2O + mitoACP in the mitochondria. HMR_4499 (EC 3.1.4.14), no gene assigned. PMID 5553404, 5671058.
- ATP + H+ + phosphopantetheine => dephospho-CoA + PPi in the mitochondria. HMR_4734 (EC 2.7.7.3), encoded by COASY. PMID 11923312, 11994049, 13163064, 15893380.
- ATP + dephospho-CoA => ADP + CoA + H+ in the mitochondria. HMR_4058 (EC 2.7.1.24), encoded by COASY. PMID 11923312, 11994049, 13163064, 15893380.
- (R)-4-phosphopantothenoyl-cysteine + ADP + H+ <=> ATP + N-pantothenoylcysteine in the mitochondria. HMR_4731 (EC 2.7.1.33), encoded by PANK3 or PANK1 or PANK2 or PANK4. PMID 10625688, 13630913, 15105273, 15659606, 16040613.
- (R)-4-phosphopantothenoyl-cysteine + H+ => CO2 + phosphopantetheine in the mitochondria. HMR_4733 (EC 4.1.1.36), encoded by PPCDC. PMID 11923312, 13630913, 15893380, 4459135, 6061681.
- CoA + H2O => dephospho-CoA + Pi in the lysosome. HMR_7731 (EC 3.1.3.2), encoded by ACP2.
- ATP + dephospho-CoA => ADP + CoA + H+ in the cytosol. HMR_3871 (EC 2.7.1.24), encoded by COASY. PMID 11923312, 11994049, 13163064, 15893380.
- [ACP] + H2O => apo-[ACP] + H+ + phosphopantetheine in the cytosol. HMR_4498 (EC 3.1.4.14), no gene assigned. PMID 220505, 5671058.
- apo-[ACP] + CoA => [ACP] + H+ + PAP in the cytosol. HMR_4500 (EC 2.7.8.-), encoded by AASDHPPT. PMID 12815048, 4561013.
- ATP + H+ + phosphopantetheine <=> dephospho-CoA + PPi in the cytosol. HMR_4727 (EC 2.7.7.3), encoded by COASY. PMID 11923312, 11994049, 13163064, 15893380.
- dephospho-CoA + H2O => AMP + 2 H+ + phosphopantetheine in the cytosol. HMR_4732 (EC 3.6.1.9), encoded by ENPP1 or ENPP3. PMID 11579996, 11946484.
- H2O + phosphopantetheine => pantetheine + Pi in the cytosol. HMR_8792, no gene assigned.
- ATP + pantetheine => ADP + H+ + phosphopantetheine in the cytosol. HMR_4714 (EC 2.7.1.33, 2.7.1.34), encoded by PANK3 or PANK1 or PANK2 or PANK4. PMID 13163064, 15105273, 15659606.
- H2O + pantetheine <=> cysteamine + pantothenate in the cytosol. HMR_4717 (EC 3.5.1.92), encoded by VNN1. PMID 13163064.
- ATP + pantothenate => ADP + D-4-phosphopantothenate + H+ in the cytosol. HMR_4718 (EC 2.7.1.33), encoded by PANK3 or PANK1 or PANK2 or PANK4. PMID 10625688, 11923312, 13630913, 15105273, 15659606, 15893380, 16040613, 17242360, 2995137, 2999132, 4337331, 7084227.
- CTP + cysteine + D-4-phosphopantothenate => (R)-4-phosphopantothenoyl-cysteine + CMP + H+ + PPi in the cytosol. HMR_4723 (EC 6.3.2.5), encoded by PPCS. PMID 11923312, 12906824, 15893380.
- (R)-4-phosphopantothenoyl-cysteine + H+ => CO2 + phosphopantetheine in the cytosol. HMR_4725 (EC 4.1.1.36), encoded by PPCDC. PMID 11923312, 13630913, 15893380, 4459135, 6061681.
- (R)-4-phosphopantothenoyl-cysteine + ADP + H+ <=> ATP + N-pantothenoylcysteine in the cytosol. HMR_4730 (EC 2.7.1.33), encoded by PANK3 or PANK1 or PANK2 or PANK4. PMID 10625688, 13630913, 15105273, 15659606, 16040613.
- H+ + N-pantothenoylcysteine => CO2 + pantetheine in the cytosol. HMR_4716 (EC 4.1.1.30), encoded by GCDH or SYCE2. PMID 13163064.